Thiamine biosynthesis in Flintibacter KGMB00164

Genome GCF_008727735.1 (Clostridia); 5 of 11 orthologous groups present.

- ThiD, Hydroxymethylpyrimidine/phosphomethylpyrimidine kinase (COG0351; EC 2.7.1.49;EC 2.7.4.7): F3I61_RS03245 (WP_151075445.1, 266 aa)
- ThiE, Thiamine monophosphate synthase (COG0352; EC 2.5.1.3): F3I61_RS12970 (WP_191905360.1, 213 aa)
- ThiI, Adenylyl- and sulfurtransferase ThiI (COG0301; EC 2.8.1.4): F3I61_RS04065 (WP_008980101.1, 390 aa)
- ThiM, Hydroxyethylthiazole kinase (COG2145; EC 2.7.1.50): F3I61_RS12975 (WP_151076518.1, 271 aa)
- ThiN, Thiamine pyrophosphokinase (COG1564; EC 2.7.6.2): F3I61_RS12000 (WP_235397074.1, 230 aa)
Not found in this genome: ThiC (COG0422), ThiS (COG2104), ThiG (COG2022), ThiH (COG1060), ThiL (COG0611), ThiR (COG1992)
